L-fucose degradation in Klebsiella pneumoniae IS43

Class: Carbohydrate degradation. Proteins placed by automatic annotation (unreviewed entries).

Sub-pathway: L-lactaldehyde and glycerone phosphate from L-fucose
Step 3 of 3: L-fuculose-phosphate aldolase (EC 4.1.2.17). Genes: fucA (W1DEY1)
  L-fuculose 1-phosphate = (S)-lactaldehyde + dihydroxyacetone phosphate [RHEA:12933]
